FoF1-type ATP synthase in Apibacter raozihei HY041

Genome GCF_004014855.1 (Bacteroidota); 9 of 12 orthologous groups present.

- AtpA, FoF1-type ATP synthase, alpha subunit (COG0056; EC 7.1.2.2): EOV51_RS08805 (WP_128151923.1, 525 aa)
  ATP + H2O + 4 H(+)(in) = ADP + phosphate + 5 H(+)(out)
- AtpD, FoF1-type ATP synthase, beta subunit (COG0055; EC 7.1.2.2): EOV51_RS08870 (WP_128151946.1, 504 aa)
  ATP + H2O + 4 H(+)(in) = ADP + phosphate + 5 H(+)(out)
- AtpG, FoF1-type ATP synthase, gamma subunit (COG0224; EC 7.1.2.2): EOV51_RS08810 (WP_128151925.1, 292 aa)
  ATP + H2O + 4 H(+)(in) = ADP + phosphate + 5 H(+)(out)
- AtpH, FoF1-type ATP synthase, delta subunit (COG0712; EC 7.1.2.2): EOV51_RS08800 (WP_128151921.1, 180 aa)
  ATP + H2O + 4 H(+)(in) = ADP + phosphate + 5 H(+)(out)
- AtpC, FoF1-type ATP synthase, epsilon subunit (COG0355; EC 7.1.2.2): EOV51_RS08865 (WP_128151944.1, 91 aa)
  ATP + H2O + 4 H(+)(in) = ADP + phosphate + 5 H(+)(out)
- AtpB, FoF1-type ATP synthase, membrane subunit a (COG0356; EC 7.1.2.2): EOV51_RS08785 (WP_228427607.1, 366 aa)
  ATP + H2O + 4 H(+)(in) = ADP + phosphate + 5 H(+)(out)
- AtpF, FoF1-type ATP synthase, membrane subunit b or b' (COG0711; EC 7.1.2.2): EOV51_RS08795 (WP_128151919.1, 164 aa)
  ATP + H2O + 4 H(+)(in) = ADP + phosphate + 5 H(+)(out)
- AtpE, FoF1-type ATP synthase, membrane subunit c/Archaeal/vacuolar-type H+-ATPase, subunit K (COG0636; EC 7.1.2.2): EOV51_RS08790 (WP_128151916.1, 65 aa)
  ATP + H2O + 4 H(+)(in) = ADP + phosphate + 5 H(+)(out)
- AtpZ, FoF1-type ATP synthase AtpZ/Atp1/AtpQ subunit, putative Ca2+/Mg2+ transporter (COG5336; EC 7.1.2.2): EOV51_RS08780 (WP_128151914.1, 64 aa)
  ATP + H2O + 4 H(+)(in) = ADP + phosphate + 5 H(+)(out)
Not found in this genome: AtpI (COG3312), Atp1 (COG5756), AtpR (COG5757)
